GDP-L-fucose biosynthesis via de novo pathway in Kribbella flavida DSM 17836

Class: Nucleotide-sugar biosynthesis. Proteins placed by automatic annotation (unreviewed entries).

Sub-pathway: GDP-L-fucose from GDP-alpha-D-mannose
Step 2 of 2: GDP-L-fucose synthase (EC 1.1.1.271). Genes: fcl (Kfla_2742, D2PZ13)
  GDP-beta-L-fucose + NADP(+) = GDP-4-dehydro-alpha-D-rhamnose + NADPH + H(+) [RHEA:18885]
